AGORA2 Bacillus infantis NRRL B 14911: Vitamin B6 metabolism
Organism: Bacillus infantis NRRL B 14911
11 reactions and 10 genes.

reaction | equation | compartment | EC | gene rule | PMID
E4PD: Erythrose 4-phosphate dehydrogenase | D-Erythrose 4-phosphate + H2O + NAD+ <=> 4-Phospho-D-erythronate + 2 H+ + NADH | cytosol | 1.2.1.72 | g.210869.CDS.4080 | -
PLPS: Pyridoxine biosynthesis glutamine amidotransferase | Glyceraldehyde 3-phosphate + L-glutamine + D-ribulose 5-phosphate(2-) => L-glutamate + 3 H2O + H+ + phosphate + Pyridoxal 5-phosphate | cytosol | 2.4.2.- | g.210869.CDS.535 or g.210869.CDS.655 | -
OHPBAT: O-Phospho-4-hydroxy-L-threonine:2-oxoglutarate aminotransferase | L-glutamate + 2-Oxo-3-hydroxy-4-phosphobutanoate <=> 2-Oxoglutarate + O-Phospho-4-hydroxy-L-threonine | cytosol | 2.6.1.52 | g.210869.CDS.1408 | -
4HTHRS: 4-Hydroxy-L-threonine synthase | H2O + O-Phospho-4-hydroxy-L-threonine => 4-Hydroxy-L-threonine + phosphate | cytosol | 4.2.3.1 | g.210869.CDS.3932 | -
PHTHRDH: NAD-dependent threonine 4-phosphate dehydrogenase | NAD+ + O-Phospho-4-hydroxy-L-threonine <=> 2-Amino-3-oxo-4-phosphonooxybutyrate + H+ + NADH | cytosol | 1.1.1.262 | g.210869.CDS.5002 or g.210869.CDS.5002 | -
AMOPBHL: 4-hydroxythreonine-4-phosphate dehydrogenase | 2-Amino-3-oxo-4-phosphonooxybutyrate + H+ => 3-Amino-2-oxopropyl phosphate + CO2 | cytosol | 1.1.1.262 | g.210869.CDS.5002 | -
PYDAMK: Pyridoxamine Kinase | ATP + Pyridoxamine => ADP + H+ + Pyridoxamine 5-phosphate | cytosol | 2.7.1.35 | g.210869.CDS.5113 or g.210869.CDS.4574 or g.210869.CDS.1140 | -
PYAM5POr: Pyridoxamine 5-Phosphate Oxidase | H2O + O2 + Pyridoxamine 5-phosphate => Hydrogen peroxide + Ammonium + Pyridoxal 5-phosphate | cytosol | 1.4.3.5 | g.210869.CDS.573 | -
PYDXK: Pyridoxal Kinase | ATP + Pyridoxal => ADP + H+ + Pyridoxal 5-phosphate | cytosol | 2.7.1.35 | g.210869.CDS.4574 or g.210869.CDS.1140 or g.210869.CDS.5113 | -
PYDXNK: Pyridoxine Kinase | ATP + Pyridoxine => ADP + H+ + Pyridoxine 5-phosphate | cytosol | 2.7.1.35 | g.210869.CDS.5113 or g.210869.CDS.4574 or g.210869.CDS.1140 | -
PDX5PO: Pyridoxine 5-Phosphate Oxidase | O2 + Pyridoxine 5-phosphate => Hydrogen peroxide + Pyridoxal 5-phosphate | cytosol | 1.4.3.5 | g.210869.CDS.573 | -